Protein biosynthesis > ribosome biogenesis > small ribosomal subunit (SSU) > SSU processome > pre-40S ribosomal subunit nuclear assembly > UtpC module
Daucus carota, MapMan bin assignment (PLAZA 5.0)

Identifier: 17.1.3.2.1.4
Parent bin: Protein biosynthesis > ribosome biogenesis > small ribosomal subunit (SSU) > SSU processome > pre-40S ribosomal subunit nuclear assembly
Child terms with annotated genes: Protein biosynthesis > ribosome biogenesis > small ribosomal subunit (SSU) > SSU processome > pre-40S ribosomal subunit nuclear assembly > UtpC module > assembly factor (UTP22) (1); Protein biosynthesis > ribosome biogenesis > small ribosomal subunit (SSU) > SSU processome > pre-40S ribosomal subunit nuclear assembly > UtpC module > assembly factor (RRP7) (1)

Protein biosynthesis > ribosome biogenesis > small ribosomal subunit (SSU) > SSU processome > pre-40S ribosomal subunit nuclear assembly > UtpC module > assembly factor (UTP22) (1):
DCAR_017293

Protein biosynthesis > ribosome biogenesis > small ribosomal subunit (SSU) > SSU processome > pre-40S ribosomal subunit nuclear assembly > UtpC module > assembly factor (RRP7) (1):
- DCAR_026285
